Isomerases: intramolecular transferases (EC 5.4) in the metabolic network rhea_METHJ of Methanospirillum hungatei JF-1 (strain ATCC 27890 / DSM 864 / NBRC 100397 / JF-1)

- phosphoglycerate mutase (2,3-diphosphoglycerate-dependent): (2R)-2-phosphoglycerate <=> (2R)-3-phosphoglycerate [generic compartment 1]. Genes: gpmA. EC 5.4.2.11
- glutamate-1-semialdehyde 2,1-aminomutase: (S)-4-amino-5-oxopentanoate <=> 5-aminolevulinate [generic compartment 1]. Genes: hemL. EC 5.4.3.8
